AMP biosynthesis via de novo pathway in Nonomuraea rhodomycinica

Class: Purine metabolism. Proteins placed by automatic annotation (unreviewed entries).

Sub-pathway: AMP from IMP
Step 1 of 2: adenylosuccinate synthase (EC 6.3.4.4). Genes: purA (HT134_39755, A0A7Y6IYJ3)
  IMP + L-aspartate + GTP = N(6)-(1,2-dicarboxyethyl)-AMP + GDP + phosphate + 2 H(+) [RHEA:15753]
Step 2 of 2: adenylosuccinate lyase (EC 4.3.2.2). Genes: HT134_00335 (A0A7Y6M9H2)
  N(6)-(1,2-dicarboxyethyl)-AMP = fumarate + AMP [RHEA:16853]
  (2S)-2-[5-amino-1-(5-phospho-beta-D-ribosyl)imidazole-4-carboxamido]succinate = 5-amino-1-(5-phospho-beta-D-ribosyl)imidazole-4-carboxamide + fumarate [RHEA:23920]
